Lanosterol biosynthesis in Exophiala spinifera

Class: Terpene metabolism. Proteins placed by automatic annotation (unreviewed entries).

Sub-pathway: lanosterol from farnesyl diphosphate
Step 2 of 3: squalene monooxygenase (EC 1.14.14.17). Genes: PV08_11229 (A0A0D1ZB66)
  squalene + reduced [NADPH--hemoprotein reductase] + O2 = (S)-2,3-epoxysqualene + oxidized [NADPH--hemoprotein reductase] + H2O + H(+) [RHEA:25282]
